Cell cycle organisation > DNA replication > preinitiation > MCM replicative DNA helicase complex
Dioscorea dumetorum, MapMan bin assignment (PLAZA 5.0)

Identifier: 13.2.1.2
Parent bin: Cell cycle organisation > DNA replication > preinitiation
Child terms with annotated genes: Cell cycle organisation > DNA replication > preinitiation > MCM replicative DNA helicase complex > component MCM2 (2); Cell cycle organisation > DNA replication > preinitiation > MCM replicative DNA helicase complex > component MCM3 (1); Cell cycle organisation > DNA replication > preinitiation > MCM replicative DNA helicase complex > component MCM4 (2); Cell cycle organisation > DNA replication > preinitiation > MCM replicative DNA helicase complex > component MCM5 (1); Cell cycle organisation > DNA replication > preinitiation > MCM replicative DNA helicase complex > component MCM6 (2); Cell cycle organisation > DNA replication > preinitiation > MCM replicative DNA helicase complex > component MCM7 (1); Cell cycle organisation > DNA replication > preinitiation > MCM replicative DNA helicase complex > associated component ETG1 (2); Cell cycle organisation > DNA replication > preinitiation > MCM replicative DNA helicase complex > associated component BICE1 (3)

Cell cycle organisation > DNA replication > preinitiation > MCM replicative DNA helicase complex > component MCM2 (2):
- DDU469G0168
- DDU289G0007

Cell cycle organisation > DNA replication > preinitiation > MCM replicative DNA helicase complex > component MCM3 (1):
- DDU469G0325

Cell cycle organisation > DNA replication > preinitiation > MCM replicative DNA helicase complex > component MCM4 (2):
- DDU556G1124
- DDU582G0004

Cell cycle organisation > DNA replication > preinitiation > MCM replicative DNA helicase complex > component MCM5 (1):
- DDU500G0009

Cell cycle organisation > DNA replication > preinitiation > MCM replicative DNA helicase complex > component MCM6 (2):
DDU521G0439, DDU534G0012

Cell cycle organisation > DNA replication > preinitiation > MCM replicative DNA helicase complex > component MCM7 (1):
- DDU524G0009

Cell cycle organisation > DNA replication > preinitiation > MCM replicative DNA helicase complex > associated component ETG1 (2):
- DDU324G0035
- DDU743G0005

Cell cycle organisation > DNA replication > preinitiation > MCM replicative DNA helicase complex > associated component BICE1 (3):
- DDU512G0402
- DDU473G0159
- DDU310G0021
